Streptomyces rimosus subsp. rimosus ATCC 10970
==============================================

Carbohydrate-active enzymes of this genome, by CAZy family (locus or protein name [GenBank protein]).
Taxonomy ID: 1265868
Lineage: cellular organisms; Bacteria; Bacillati; Actinomycetota; Actinomycetes; Kitasatosporales; Streptomycetaceae; Streptomyces; Streptomyces rimosus; Streptomyces rimosus subsp. rimosus
Glycoside Hydrolases (GH) in 112 proteins; GlycosylTransferases (GT) in 69 proteins; Polysaccharide Lyases (PL) in 3 proteins; Carbohydrate Esterases (CE) in 5 proteins; Auxiliary Activitys (AA) in 6 proteins; Carbohydrate-Binding Modules (CBM) in 31 proteins

GH1
  SRIM_013395 [QST81033.1]
  SRIM_014755 [QST81254.1]
GH2
  SRIM_035945 [QST84844.1]
  SRIM_036150 [QST84877.1]
  SRIM_039265 [QST85361.1]
GH3
  SRIM_035465 [QST84759.1]
  SRIM_012820 [QST80944.1]
  SRIM_027410 [QST83401.1]
  SRIM_014535 [QST81215.1]
GH4
  SRIM_013490 [QST81046.1]
  SRIM_007380 [QST80017.1]
  SRIM_014190 [QST85898.1]
GH5
  SRIM_016815 [QST85957.1]
  SRIM_014725 [QST81248.1]
GH6
  SRIM_014730 [QST81249.1]
  SRIM_002595 [QST85624.1]
  SRIM_014955 [QST81284.1]
GH10+CBM13+GH62
  SRIM_033060 [QST84356.1]
GH12
  SRIM_036335 [QST84902.1]
GH13
  SRIM_028575 (TreS) [QST83600.1]
  SRIM_028580 [QST83601.1]
  SRIM_011225 [QST80670.1]
  SRIM_011205 [QST80667.1]
  SRIM_039860 [QST85456.1]
  SRIM_036110 [QST84871.1]
  SRIM_032135 (TreY) [QST84200.1]
  SRIM_001910 [QST79094.1]
  SRIM_011145 [QST80657.1]
  SRIM_001480 [QST79024.1]
GH15
  SRIM_038280 [QST86472.1]
  SRIM_009110 [QST80310.1]
  SRIM_008735 [QST80246.1]
GH16
  SRIM_008745 [QST80248.1]
GH18
  SRIM_027885 [QST83477.1]
  SRIM_002620 [QST79203.1]
  SRIM_038265 [QST85197.1]
  SRIM_039330 (fragment) [QST85372.1]
  SRIM_035680 [QST84802.1]
  SRIM_000525 [QST78866.1]
  SRIM_040730 [QST86563.1]
  SRIM_026305 [QST86169.1]
  SRIM_014760 [QST81255.1]
  SRIM_036975 [QST85004.1]
GH18+CBM5
  SRIM_038725 [QST85276.1]
GH20
  SRIM_015405 [QST81359.1]
  SRIM_025655 [QST83098.1]
  SRIM_014675 [QST81239.1]
GH23
  SRIM_023890 [QST82792.1]
GH25
  SRIM_028725 [QST83624.1]
  SRIM_027825 [QST83469.1]
  SRIM_022580 [QST82570.1]
  SRIM_009190 [QST80326.1]
GH27
  SRIM_005705 [QST79737.1]
GH27+CBM51
  SRIM_006235 [QST85702.1]
GH29
  SRIM_014075 [QST81142.1]
GH31
  SRIM_005300 [QST79666.1]
GH33
  SRIM_033905 [QST84505.1]
  SRIM_011385 [QST80698.1]
GH35
  SRIM_009970 [QST80455.1]
GH38
  SRIM_016805 [QST81601.1]
GH39
  SRIM_008340 [QST85748.1]
GH42
  SRIM_016510 [QST81548.1]
GH46
  SRIM_032835 [QST84319.1]
GH51
  SRIM_005780 [QST79751.1]
GH55
  SRIM_001795 [QST79074.1]
GH64
  SRIM_008740 [QST80247.1]
GH65
  SRIM_019330 [QST82029.1]
GH65+CBM32
  SRIM_014565 [QST81219.1]
GH75
  SRIM_023560 [QST82739.1]
GH77
  SRIM_014080 (MalQ) [QST81143.1]
GH84
  SRIM_032915 [QST84331.1]
GH84+CBM32
  SRIM_014090 [QST85895.1]
GH92
  SRIM_031835 [QST84152.1]
GH101
  SRIM_009975 [QST85793.1]
GH109
  SRIM_036105 [QST84870.1]
GH114
  SRIM_010900 [QST80619.1]
GH135
  SRIM_010905 [QST80620.1]
GH154
  SRIM_018260 [QST85992.1]
GH171
  SRIM_008130 [QST85739.1]
GH176
  SRIM_030560 [QST86262.1]
GH178
  SRIM_012225 [QST80844.1]
GH184
  SRIM_037330 [QST85053.1]
  SRIM_026875 [QST83307.1]
GHnc
  SRIM_009870 [QST80439.1]
  SRIM_026425 [QST83227.1]
  SRIM_035430 [QST84752.1]
  SRIM_008625 [QST80228.1]
  SRIM_027085 [QST83343.1]
  SRIM_017245 [QST81671.1]
  SRIM_012315 [QST80860.1]
  SRIM_005985 [QST79783.1]
  SRIM_034230 [QST84554.1]
  SRIM_040415 [QST85549.1]
  SRIM_008970 [QST80283.1]
  SRIM_001915 [QST79095.1]
GHnc+CBM50
  SRIM_035295 [QST84728.1]
  SRIM_008630 [QST80229.1]
  SRIM_016335 [QST81518.1]
  SRIM_016330 [QST81517.1]
GT1
  SRIM_038665 [QST86481.1]
  SRIM_031165 [QST84036.1]
  SRIM_038805 [QST85288.1]
  SRIM_016800 [QST81600.1]
  SRIM_032195 [QST86314.1]
  SRIM_022805 [QST82607.1]
  SRIM_029840 [QST83816.1]
GT2
  SRIM_015620 [QST81397.1]
  SRIM_002585 [QST79200.1]
  SRIM_032210 [QST84211.1]
  SRIM_022090 [QST82488.1]
  SRIM_015640 [QST81401.1]
  SRIM_032245 [QST84217.1]
  SRIM_015945 [QST81450.1]
  SRIM_025760 [QST83118.1]
  SRIM_014945 [QST81282.1]
  SRIM_008320 [QST80179.1]
  SRIM_015630 [QST81399.1]
  SRIM_037280 (fragment) [QST85046.1]
  SRIM_006070 [QST85695.1]
  SRIM_036865 [QST86431.1]
  SRIM_005870 [QST85685.1]
  SRIM_015615 [QST81396.1]
  SRIM_022455 [QST82550.1]
  SRIM_032205 [QST84210.1]
  SRIM_040020 [QST85485.1]
  SRIM_039375 [QST85380.1]
  SRIM_015650 [QST81403.1]
GT4
  SRIM_032225 [QST84214.1]
  SRIM_015635 [QST81400.1]
  SRIM_005490 [QST79701.1]
  SRIM_027070 [QST83341.1]
  SRIM_010680 [QST80582.1]
  SRIM_005495 [QST79702.1]
  SRIM_004550 [QST79542.1]
  SRIM_008765 [QST80252.1]
  SRIM_010915 [QST85814.1]
  SRIM_006885 [QST79937.1]
  SRIM_024305 (MshA) [QST82869.1]
  SRIM_012910 [QST80958.1]
  SRIM_012990 [QST85865.1]
  SRIM_002535 [QST79190.1]
GT9
  SRIM_032235 [QST84216.1]
  SRIM_032265 [QST84219.1]
GT20
  SRIM_024520 [QST82904.1]
GT28
  SRIM_010410 (MurG) [QST80534.1]
  SRIM_028375 [QST83563.1]
GT35
  SRIM_028590 [QST83603.1]
GT39
  SRIM_016590 [QST81564.1]
GT51
  SRIM_015120 [QST81309.1]
  SRIM_026500 [QST83242.1]
  SRIM_022880 [QST82617.1]
  SRIM_021230 [QST82345.1]
  SRIM_001465 [QST85596.1]
  SRIM_027340 [QST83388.1]
GT81
  SRIM_024525 [QST82905.1]
GT87
  SRIM_013685 [QST85885.1]
  SRIM_024620 [QST86128.1]
GT119
  SRIM_010415 (FtsW) [QST80535.1]
  SRIM_013820 (RodA) [QST81099.1]
  SRIM_020990 [QST82301.1]
  SRIM_027925 [QST83485.1]
  SRIM_018315 [QST85993.1]
GTnc
  SRIM_032230 [QST84215.1]
  SRIM_025940 [QST86161.1]
  SRIM_008325 [QST80180.1]
  SRIM_034835 [QST84656.1]
  SRIM_008515 [QST80208.1]
  SRIM_015870 [QST81438.1]
PL8
  SRIM_029145 [QST83699.1]
PL9
  SRIM_004715 [QST79571.1]
PL31
  SRIM_009840 [QST80433.1]
CE4
  SRIM_034355 [QST84578.1]
CE7
  SRIM_035915 [QST84839.1]
CE9
  SRIM_024495 (NagA) [QST82900.1]
CE14
  SRIM_026175 (McA) [QST83187.1]
  SRIM_026805 (MshB) [QST83296.1]
AA10
  SRIM_034250 [QST84558.1]
  SRIM_014910 [QST81278.1]
  SRIM_014360 [QST81185.1]
  SRIM_008410 [QST80190.1]
  SRIM_000705 [QST78894.1]
  SRIM_014905 [QST81277.1]
CBM2+GH18
  SRIM_000845 [QST85584.1]
  SRIM_028160 [QST83524.1]
CBM12
  SRIM_033485 [QST84436.1]
  SRIM_003890 [QST79431.1]
CBM12+GH19
  SRIM_003370 [QST85632.1]
CBM13
  SRIM_041010 [QST86603.1]
  SRIM_001380 [QST79007.1]
  SRIM_020170 [QST86041.1]
  SRIM_005565 [QST79716.1]
  SRIM_040975 [QST86598.1]
CBM13+GH74
  SRIM_033065 [QST84357.1]
CBM16+GH18
  SRIM_028965 [QST86233.1]
CBM32+GH87
  SRIM_039855 [QST85455.1]
CBM35
  SRIM_024485 [QST82898.1]
CBM42
  SRIM_033055 [QST84355.1]
CBM48+GH13
  SRIM_028670 (GlgX) [QST86225.1]
  SRIM_035515 (GlgX) [QST84769.1]
  SRIM_032095 (TreZ) [QST86309.1]
  SRIM_028565 (GlgB) [QST86222.1]
  SRIM_011140 (PulA) [QST85822.1]
  SRIM_032140 (GlgX) [QST84201.1]
CBM50
  SRIM_010225 [QST85799.1]